# RNA biosynthesis > RNA polymerase III-dependent transcription > TFIIIf transcription factor heterodimer > large subunit

Organism: Punica granatum
Source: MapMan bin assignment (PLAZA 5.0)

Genes assigned to this bin (2):
- PGR044G0393
- PGR142G2629

Identifier: 15.4.6.2
Parent bin: RNA biosynthesis > RNA polymerase III-dependent transcription > TFIIIf transcription factor heterodimer
